# Protein modification > phosphorylation > protein kinase (NAK)

Organism: Cenchrus purpureus
Source: MapMan bin assignment (PLAZA 5.0)

Genes assigned to this bin (7):
GWHGAORA008264, GWHGAORA008623, GWHGAORA008684, GWHGAORA024198, GWHGAORA047618, GWHGAORA059650, GWHGAORA063784

Identifier: 18.4.13
Parent bin: Protein modification > phosphorylation
